One subsystem of Path2Models BMID000000142508, a genome-scale metabolic model of Candida orthopsilosis (strain 90-125): 12 reactions and 11 genes.
The model assigns no subsystems; reactions are grouped by the KEGG pathway of their KEGG reaction, so a group may be only a fragment of its pathway. Arrows are two-way because the pipeline did not curate directions.

1. ATP:L-aspartate 4-phosphotransferase, EC 2.7.2.4
   ATP + L-aspartate(1-) <-> 4-phosphonato-L-aspartic acid(2-) + ADP  (intracellular)
   Genes: HOM3
   KEGG R00480

2. L-Aspartate-4-semialdehyde:NADP+ oxidoreductase (phosphorylating), EC 1.2.1.11
   H(+) + 4-phosphonato-L-aspartic acid(2-) + NADPH <-> L-aspartate 4-semialdehyde + NADP(+) + phosphate  (intracellular)
   Genes: HOM2
   KEGG R02291

3. L-Homoserine:NAD+ oxidoreductase, EC 1.1.1.3
   H(+) + NADH(2-) + L-aspartate 4-semialdehyde <-> L-homoserine zwitterion + NAD(+)  (intracellular)
   Genes: HOM6
   KEGG R01773

4. L-homoserine:NADP+ oxidoreductase, EC 1.1.1.3
   H(+) + L-aspartate 4-semialdehyde + NADPH <-> L-homoserine zwitterion + NADP(+)  (intracellular)
   Genes: HOM6
   KEGG R01775

5. N6-(L-1,3-Dicarboxypropyl)-L-lysine:NADP+ oxidoreductase, EC 1.5.1.10, 1.5.1.9
   H2O + L-saccharopine + NADP(+) <-> H(+) + allysine zwitterion + NADPH + L-glutamate  (intracellular)
   Genes: LYS9
   KEGG R02315

6. L-2-Aminoadipate-6-semialdehyde:NAD(P)+ 6-oxidoreductase, EC 1.2.1.31
   H(+) + alpha-Aminoadipoyl-S-acyl enzyme + NADPH <-> allysine zwitterion + NADP(+) + Holo-Lys2  (intracellular)
   Genes: LYS2
   KEGG R04390

7. L-2-Aminoadipate-6-semialdehyde:NAD(P)+ 6-oxidoreductase, EC 1.2.1.31
   L-Aminoadipate_adenylate + Holo-Lys2 <-> H(+) + AMP + alpha-Aminoadipoyl-S-acyl enzyme  (intracellular)
   Genes: LYS2
   KEGG R04863

8. L-2-aminoadipate:2-oxoglutarate aminotransferase, EC 2.6.1.39
   2-oxoglutarate + L-2-aminoadipate <-> 2-oxoadipate(2-) + L-glutamate  (intracellular)
   Genes: ARO8
   KEGG R01939

9. L-2-aminoadipate-6-semialdehyde:NAD(P)+ 6-oxidoreductase, EC 1.2.1.31
   H(+) + L-2-aminoadipate + ATP <-> diphosphate(3-) + L-Aminoadipate_adenylate  (intracellular)
   Genes: LYS2
   KEGG R03098

10. Homoisocitrate hydro-lyase, EC 4.2.1.114, 4.2.1.36
   H2O + but-1-ene-1,2,4-tricarboxylate <-> (1R,2S)-homoisocitrate  (intracellular)
   Genes: LYS4
   KEGG R04371

11. acetyl-CoA:2-oxoglutarate C-acetyltransferase (thioester-hydrolysing, carboxymethyl forming), EC 2.3.3.14, 4.1.3.21
   H2O + 2-oxoglutarate + acetyl-CoA(4-) <-> H(+) + (2R)-homocitrate + CoA  (intracellular)
   Genes: LYS22 or LYS21
   KEGG R00271

12. 2-Hydroxybutane-1,2,4-tricarboxylate hydro-lyase, EC 4.2.1.114, 4.2.1.36, 4.2.1.79
   H2O + but-1-ene-1,2,4-tricarboxylate <-> (2R)-homocitrate  (intracellular)
   Genes: ACO2 or ACO1
   KEGG R03444

Subsystem: Lysine biosynthesis